# Photosynthesis > photophosphorylation > photosystem II > photosynthetic acclimation > non-photochemical quenching (NPQ) > qE/qZ-type quenching > xanthophyll cycle > violaxanthin de-epoxidase (VDE)

Organism: Trochodendron aralioides
Source: MapMan bin assignment (PLAZA 5.0)

Genes assigned to this bin (1):
- TAR362G0441

Identifier: 1.1.1.5.3.1.2.1
Parent bin: Photosynthesis > photophosphorylation > photosystem II > photosynthetic acclimation > non-photochemical quenching (NPQ) > qE/qZ-type quenching > xanthophyll cycle
